Coenzyme metabolism > tetrapyrrol biosynthesis > protoporphyrin IX formation
Beta vulgaris, MapMan bin assignment (PLAZA 5.0)

Identifier: 7.12.4
Parent bin: Coenzyme metabolism > tetrapyrrol biosynthesis
Child terms with annotated genes: Coenzyme metabolism > tetrapyrrol biosynthesis > protoporphyrin IX formation > uroporphyrinogen III decarboxylase (2); Coenzyme metabolism > tetrapyrrol biosynthesis > protoporphyrin IX formation > coproporphyrinogen III oxidase activities (2); Coenzyme metabolism > tetrapyrrol biosynthesis > protoporphyrin IX formation > protoporphyrinogen IX oxidase (1)

Coenzyme metabolism > tetrapyrrol biosynthesis > protoporphyrin IX formation > uroporphyrinogen III decarboxylase (2):
EL10Ac2g04263, EL10Ac4g08341

Coenzyme metabolism > tetrapyrrol biosynthesis > protoporphyrin IX formation > coproporphyrinogen III oxidase activities (2):
EL10Ac7g18072, EL10Ac3g05707

Coenzyme metabolism > tetrapyrrol biosynthesis > protoporphyrin IX formation > protoporphyrinogen IX oxidase (1):
EL10Ac2g02399
